Organism: Roseburia hominis A2-183. Proteins placed by automatic annotation (unreviewed entries).

Sub-pathway: CoA from (R)-pantothenate
Step 1 of 5: pantothenate kinase (EC 2.7.1.33). Genes: coaX (RHOM_15685, G2T4W5)
  (R)-pantothenate + ATP = (R)-4'-phosphopantothenate + ADP + H(+) [RHEA:16373]
Step 3 of 5: phosphopantothenoylcysteine decarboxylase (EC 4.1.1.36); phosphopantothenate--cysteine ligase (CTP) (EC 6.3.2.5). Genes: coaBC (RHOM_02910, G2T0M2)
  N-[(R)-4-phosphopantothenoyl]-L-cysteine + H(+) = (R)-4'-phosphopantetheine + CO2 [RHEA:16793]
  (R)-4'-phosphopantothenate + L-cysteine + CTP = N-[(R)-4-phosphopantothenoyl]-L-cysteine + CMP + diphosphate + H(+) [RHEA:19397]
Step 4 of 5: pantetheine-phosphate adenylyltransferase (EC 2.7.7.3). Genes: coaD (RHOM_07375, G2SWR2)
  (R)-4'-phosphopantetheine + ATP + H(+) = 3'-dephospho-CoA + diphosphate [RHEA:19801]
Step 5 of 5: dephospho-CoA kinase (EC 2.7.1.24). Genes: coaE (RHOM_09950, G2SXR4)
  3'-dephospho-CoA + ATP = ADP + CoA + H(+) [RHEA:18245]

Pathway: coenzyme A biosynthesis (cofactor biosynthesis) in Roseburia hominis A2-183.
